Lipid IV(A) biosynthesis in Acinetobacter rongchengensis

Class: Glycolipid biosynthesis. Proteins placed by automatic annotation (unreviewed entries).

Sub-pathway: lipid IV(A) from (3R)-3-hydroxytetradecanoyl-[acyl-carrier-protein] and UDP-N-acetyl-alpha-D-glucosamine
Step 1 of 6: acyl-[acyl-carrier-protein]--UDP-N-acetylglucosamine O-acyltransferase (EC 2.3.1.129). Genes: lpxA (D7V20_00380, A0A3A8F1D5)
  a (3R)-hydroxyacyl-[ACP] + UDP-N-acetyl-alpha-D-glucosamine = a UDP-3-O-[(3R)-3-hydroxyacyl]-N-acetyl-alpha-D-glucosamine + holo-[ACP] [RHEA:67812]
Step 2 of 6: UDP-3-O-acyl-N-acetylglucosamine deacetylase (EC 3.5.1.108). Genes: lpxC (D7V20_06370, A0A3A8EVK7)
  a UDP-3-O-[(3R)-3-hydroxyacyl]-N-acetyl-alpha-D-glucosamine + H2O = a UDP-3-O-[(3R)-3-hydroxyacyl]-alpha-D-glucosamine + acetate [RHEA:67816]
Step 4 of 6: UDP-2,3-diacylglucosamine diphosphatase (EC 3.6.1.54). Genes: lpxH (D7V20_00915, A0A3A8FJY9)
  UDP-2-N,3-O-bis[(3R)-3-hydroxytetradecanoyl]-alpha-D-glucosamine + H2O = 2-N,3-O-bis[(3R)-3-hydroxytetradecanoyl]-alpha-D-glucosaminyl 1-phosphate + UMP + 2 H(+) [RHEA:25213]
Step 6 of 6: tetraacyldisaccharide 4'-kinase (EC 2.7.1.130). Genes: lpxK (D7V20_01305, A0A3A8F215)
  a lipid A disaccharide + ATP = a lipid IVA + ADP + H(+) [RHEA:67840]
